CTP biosynthesis via de novo pathway in Flavobacterium limicola

Class: Pyrimidine metabolism. Proteins placed by automatic annotation (unreviewed entries).

Sub-pathway: UDP from UMP (UMPK route)
Step 1 of 1: UMP kinase (EC 2.7.4.22). Genes: pyrH (BC952_0725, A0A495S5G4)
  UMP + ATP = UDP + ADP [RHEA:24400]

Sub-pathway: CTP from UDP
Step 2 of 2: CTP synthase (glutamine hydrolyzing) (EC 6.3.4.2). Genes: pyrG (BC952_1372, A0A495S8K8)
  UTP + L-glutamine + ATP + H2O = CTP + L-glutamate + ADP + phosphate + 2 H(+) [RHEA:26426]
  UTP + NH4(+) + ATP = CTP + ADP + phosphate + 2 H(+) [RHEA:16597]
  L-glutamine + H2O = L-glutamate + NH4(+) [RHEA:15889]
